Glycine, serine and threonine metabolism in Klebsiella quasipneumoniae
Subsystem of 1463165.411 (emmamglass/ProbioticsAndWomensHealth), a genome-scale metabolic model of Klebsiella quasipneumoniae. It holds 41 reactions and 61 genes.
The model file names no subsystems; reactions are grouped by the subsystem or pathway that their identifiers have in BiGG, VMH, KEGG or MetaCyc, so a group may be only a fragment of its pathway.
Gene identifiers with a prefix, such as kqu:AVR78_11850, appear to be sequence matches in KEGG and can belong to other species.

reaction | equation | compartment | EC | gene rule | PMID
Phosphoglycerate Dehydrogenase | 3-Phosphoglycerate + NAD <=> 3-Phosphonooxypyruvate + NADH + H+ | cytosol | 1.1.1.95 | kqu:AVR78_11850 or kqu:AVR78_25025 or kqu:AVR78_03140 or ebu:CUC76_19550 or kqu:AVR78_09635 | -
3Php Transaminase | 2-Oxoglutarate + phosphoserine <=> L-Glutamate + 3-Phosphonooxypyruvate | cytosol | 2.6.1.52 | kqu:AVR78_13500 | -
L-2,4-diaminobutyrate:2-oxoglutarate 4-aminotransferase | L-Glutamate + L-Aspartate4-semialdehyde <=> L-2,4-Diaminobutyrate + 2-Oxoglutarate | cytosol | 2.6.1.-, 2.6.1.76 | kqu:AVR78_18040 or anc:GBB76_07940 | -
rxn07840 | O2 + 2-Oxoglutarate + Ectoine => 5-Hydroxyectoine + CO2 + Succinate | cytosol | 1.14.11.-, 1.14.11.55 | panr:A7J50_3931 or lep:Lepto7376_3943 | -
Glycine Transaminase | L-Glutamate + Glyoxalate <=> 2-Oxoglutarate + Glycine | cytosol | 2.6.1.4, 2.6.1.44 | tfr:BR63_07000 | -
5,10-Methylenetetrahydrofolate:glycine hydroxymethyltransferase | L-Serine + Tetrahydrofolate <=> H2O + Glycine + 5-10-Methylenetetrahydrofolate | cytosol | 2.1.2.1 | aji:C0Z10_10315 or kpn:KPN_02876 | -
Acetyl-Coa:Glycine C-Acetyltransferase | Acetyl-CoA + Glycine <=> L-2-Amino-acetoacetate + CoA | cytosol | 2.3.1.29 | ebu:CUC76_16315 | -
L-Threonine:NAD+ oxidoreductase | NAD + L-Threonine <=> NADH + H+ + L-2-Amino-acetoacetate | cytosol | 1.1.1.103 | kva:Kvar_0141 | -
Rxn0-5234.M.Chlamyexp.L-Allo-Threonine | L-Allothreonine <=> Glycine + Acetaldehyde | cytosol | 4.1.2.48, 4.1.2.49, 4.1.2.5 | kqu:AVR78_13335 | -
Threonine Aldolase | L-Threonine <=> Glycine + Acetaldehyde | cytosol | 4.1.2.5 | kqu:AVR78_13335 | -
Serine--Glyoxylate Aminotransferase | Glyoxalate + L-Serine <=> Glycine + Hydroxypyruvate | cytosol | 2.6.1.45 | tfr:BR63_07000 | -
Glycine-Cleavage Complex (Lipoylprotein), Mitochondrial | Glycine + H+ + Lipoylprotein <=> CO2 + S-Aminomethyldihydrolipoylprotein | cytosol | 1.4.4.2 | ebu:CUC76_19600 | -
S-Aminomethyldihydrolipoylprotein:(6S)-Tetrahydrofolate Aminomethyltransferase (Ammonia-Forming) | Tetrahydrofolate + S-Aminomethyldihydrolipoylprotein <=> NH3 + 5-10-Methylenetetrahydrofolate + Dihydrolipolprotein | cytosol | 2.1.2.10 | kqu:AVR78_00560 or hmu:Hmuk_0266 or let:O77CONTIG1_04437 or lne:FZC33_26180 | -
dihydrolipoylprotein:NAD+ oxidoreductase | NAD + Dihydrolipolprotein <=> Lipoylprotein + NADH + H+ | cytosol | 1.8.1.4 | kpn:KPN_00120 or kqu:AVR78_09665 | -
D-Glycerate Dehydrogenase | Glycerate + NADP <=> NADPH + H+ + Hydroxypyruvate | cytosol | 1.1.1.79, 1.1.1.81 | ebu:CUC76_16575 or ebu:CUC76_21410 or kqu:AVR78_14315 | -
D-Glycerate Dehydrogenase | NAD + Glycerate <=> NADH + H+ + Hydroxypyruvate | cytosol | 1.1.1.26, 1.1.1.29, 1.1.1.81 | ebu:CUC76_16575 or ebu:CUC76_21410 or kqu:AVR78_14315 | -
Serine--Pyruvate Aminotransferase | Pyruvate + L-Serine <=> L-Alanine + Hydroxypyruvate | cytosol | 2.6.1.51 | tfr:BR63_07000 | -
N2-acetyl-L-2,4-diaminobutanoate amidohydrolase | H2O + (2S)-2-acetamido-4-aminobutanoate <=> Acetate + L-2,4-Diaminobutyrate | cytosol | 3.5.1.-, 3.5.1.125 | daa:AKL17_0185 | -
L-2,4-diaminobutanoate carboxy-lyase | H+ + L-2,4-Diaminobutyrate => CO2 + 1,3-Propanediamine | cytosol | 4.1.1.86 | ebu:CUC76_02105 | -
L-O-Phosphoserine phosphohydrolase | phosphoserine + H2O => L-Serine + Phosphate | cytosol | 3.1.3.3 | kqu:AVR78_08130 | -
L-Serine Ammonia-Lyase | L-Serine => NH3 + Pyruvate | cytosol | 4.2.1.13, 4.3.1.17, 4.3.1.19 | kqu:AVR78_20735 or ebu:CUC76_20555 or kqu:AVR78_20475 or kpn:KPN_04271 | -
Cdp-Diacylglycerol:L-Serine 3-Phosphatidyltransferase | CDP-diacylglycerol + L-Serine <=> CMP + H+ + ps_BS | cytosol | 2.7.8.8 | kqu:AVR78_24120 | -
L-Serine Hydro-Lyase (Adding Hydrogen Sulfide, L-Cysteine-Forming) | L-Serine + H+ + H2S <=> H2O + L-Cysteine | cytosol | 4.2.1.22 | kqu:AVR78_00910 | -
CYSTATHIONINE-BETA-SYNTHASE-RXN | L-Serine + Homocysteine <=> H2O + (2R)-2-azaniumyl-4-{[(2R)-2-azaniumyl-2-carboxylatoethyl]sulfanyl}butanoate | cytosol | 4.2.1.22 | kqu:AVR78_00910 | -
Tryptophan Synthase | L-Serine + Indoleglycerol phosphate <=> H2O + L-Tryptophan + Glyceraldehyde3-phosphate | cytosol | 4.2.1.20 | kqu:AVR78_15685 or kqu:AVR78_15680 | -
R09800 | Ectoine + H2O <=> (2S)-2-acetamido-4-aminobutanoate | cytosol | 3.5.4.44 | hel:HELO_3665 or cid:P73_1149 | -
Aminoacetone:Oxygen Oxidoreductase(Deaminating) | Aminoacetone + H2O + O2 => NH3 + H2O2 + 2-Oxopropanal | cytosol | 1.4.3.21, 1.4.3.4 | kqu:AVR78_16375 or nah:F5544_37160 | -
ATP:L-homoserine O-phosphotransferase | ATP + L-Homoserine => O-Phospho-L-homoserine + ADP + H+ | cytosol | 2.7.1.39 | hag:BB497_06380 or kpn:KPN_00003 | -
O-Phospho-L-homoserine phospho-lyase (adding water) | H2O + O-Phospho-L-homoserine => Phosphate + L-Threonine | cytosol | 4.2.3.1, 4.2.99.2 | chyo:CHH_0674 or kpu:KP1_0823 | -
L-serine dehydratase | L-Threonine => NH3 + 2-Oxobutyrate | cytosol | 4.3.1.19 | kqu:AVR78_20475 or kpn:KPN_04271 | -
Aspartate Kinase | ATP + L-Aspartate <=> ADP + 4-Phospho-L-aspartate | cytosol | 2.7.2.4 | kqu:AVR78_05925 or kpn:KPN_04234 or ebu:CUC76_11665 | -
Aspartate-Semialdehyde Dehydrogenase | 4-Phospho-L-aspartate + NADPH + H+ <=> L-Aspartate4-semialdehyde + NADP + Phosphate | cytosol | 1.2.1.11 | ebu:CUC76_17270 or kqu:AVR78_17810 or kci:CKCE_0405 or pgb:H744_2c2795 | -
Homoserine Dehydrogenase | NAD + L-Homoserine <=> NADH + H+ + L-Aspartate4-semialdehyde | cytosol | 1.1.1.3 | kpn:KPN_04234 or ebu:CUC76_11665 | -
Homoserine Dehydrogenase | NADP + L-Homoserine <=> NADPH + H+ + L-Aspartate4-semialdehyde | cytosol | 1.1.1.3 | kpn:KPN_04234 or ebu:CUC76_11665 | -
D-Serine Ammonia-Lyase | D-Serine => NH3 + Pyruvate | cytosol | 4.3.1.18 | kqu:AVR78_04310 | -
Creatine amidinohydrolase | Creatine + H2O => Urea + Sarcosine | cytosol | 3.5.3.3 | dva:DAD186_08130 | -
SARCOX-RXN | Sarcosine + H2O + O2 => H2O2 + Glycine + Formaldehyde | cytosol | 1.5.3.1 | lpav:PLANPX_2201 | -
Cystathionine gamma-lyase | H2O + Cystathionine => NH3 + L-Cysteine + 2-Oxobutyrate | cytosol | 4.4.1.1 | kqu:AVR78_00915 | -
choline,reduced-ferredoxin:oxygen oxidoreductase | O2 + 2 H+ + Choline + 2 Reducedferredoxin <=> 2 H2O + Betaine aldehyde + 2 Oxidizedferredoxin | cytosol | 1.14.15.7 | cap:CLDAP_18710 | -
Betaine-Aldehyde Dehydrogenase | Betaine aldehyde + H2O + NAD <=> BET + NADH + 2 H+ | cytosol | 1.2.1.8 | kqu:AVR78_00680 or hdi:HDIA_4710 or kqu:AVR78_11580 or snj:A7E77_00810 | -
P-Cumic Alcohol:Nadp+ Oxidoreductase | H2O + NADP + Betaine aldehyde <=> NADPH + 2 H+ + BET | cytosol | 1.2.1.8 | kqu:AVR78_00680 or hdi:HDIA_4710 or kqu:AVR78_11580 or snj:A7E77_00810 | -